Enzyme classification > EC_5 isomerases > EC_5.4 intramolecular transferase
Oropetium thomaeum, MapMan bin assignment (PLAZA 5.0)

Identifier: 50.5.4
Parent bin: Enzyme classification > EC_5 isomerases

Genes assigned to this bin (4):
Ot_Chr4_g01222 Ot_Chr6_g08806 Ot_Chr3_g18683 Ot_Chr6_g12043
